Cobalamin transport and metabolism - Paenibacillus chitinolyticus
KEGG pathway pchi04980
Organism: Paenibacillus chitinolyticus (Prokaryotes > Bacteria > Bacilli > Paenibacillus)
The steps and any description are KEGG's general ones. This genome's genes are matched to them by orthology.
Class: Organismal Systems > Digestive system

[Interactions and regulation (reference wiring, genes placed by orthology)]
* PC41400_07050 [MMAB] activates Cob(II)alamin by binding.

[Genes]
* PC41400_07050: ATP:cob(I)alamin adenosyltransferase [K00798; EC 2.5.1.17]
* metH (PC41400_13130): methionine synthase [K00548; EC 2.1.1.13]
